Citric Acid Cycle in Caballeronia telluris
Subsystem of EMBL GEMs Caballeronia telluris, a genome-scale metabolic model of Caballeronia telluris. It holds 13 reactions and 23 genes.
The model file names no subsystems; reactions are grouped by the subsystem or pathway that their identifiers have in BiGG, VMH, KEGG or MetaCyc, so a group may be only a fragment of its pathway.

- CoA + S Succinyldihydrolipoamide -> Succinyl-CoA + Dihydrolipoamide in the cytosol. Oxoglutarate dehydrogenase (dihydrolipoamide S-succinyltransferase) (EC 2.3.1.61), encoded by WP_087632179.1.
- ATP + CoA + Succinate <-> ADP + Phosphate + Succinyl-CoA in the cytosol. Succinyl-CoA synthetase (ADP-forming) (EC 6.2.1.5), encoded by (WP_087631579.1 and WP_087631989.1) or (WP_087631580.1 and WP_087631988.1).
- 2-Demethylmenaquinol 8 + Fumarate -> 2-Demethylmenaquinone 8 + Succinate in the cytosol. Fumarate reductase (EC 1.3.99.1), no gene assigned.
- Fumarate + H2O <-> L-Malate in the cytosol. Fumarase (EC 4.2.1.2), encoded by WP_087630689.1 or WP_087632951.1.
- L-Malate + NAD+ <-> H+ + NADH + Oxaloacetate in the cytosol. Malate dehydrogenase (EC 1.1.1.37), encoded by WP_087628634.1 or WP_087633898.1.
- Acetyl-CoA + H2O + Oxaloacetate -> Citrate + CoA + H+ in the cytosol. Citrate synthase (EC 2.3.3.3), encoded by WP_087632766.1 or WP_087633262.1 or WP_087633970.1.
- ATP + Citrate + CoA -> Acetyl-CoA + ADP + Oxaloacetate + Phosphate in the cytosol. ATP-Citrate lyase (EC 4.1.3.6), encoded by WP_087629760.1 and WP_087629761.1.
- Citrate <-> Isocitrate in the cytosol. Aconitase (EC 4.2.1.3), encoded by WP_087629784.1 or WP_087633904.1.
- Cis-Aconitate + H2O <-> Isocitrate in the cytosol. Aconitase (half-reaction B, Isocitrate hydro-lyase) (EC 4.2.1.3), encoded by WP_087629784.1 or WP_087633904.1.
- Isocitrate + NADP+ <-> 2-Oxoglutarate + CO2 + NADPH in the cytosol. Isocitrate dehydrogenase (NADP) (EC 1.1.1.42), encoded by WP_087628540.1 or WP_087630850.1.
- 2-Oxoglutarate + CoA + NAD+ -> CO2 + NADH + Succinyl-CoA in the cytosol. 2-Oxogluterate dehydrogenase (EC 2.3.1.61), encoded by (WP_087628878.1 and WP_087632178.1 and WP_087632179.1) or (WP_087628878.1 and WP_087632178.1 and WP_087632717.1) or (WP_087632178.1 and WP_087632179.1 and WP_087632180.1).
- Citrate <-> Cis-Aconitate + H2O in the cytosol. Aconitase (half-reaction A, Citrate hydro-lyase) (EC 4.2.1.3), encoded by WP_087629784.1 or WP_087633904.1.
- Citrate -> Acetate + Oxaloacetate in the cytosol. Citrate lyase (EC 4.1.3.6), encoded by WP_087632490.1.